# Vesicle trafficking > Golgi-ER retrograde trafficking > Coat protein I (COPI) coatomer machinery > coat protein complex > subunit alpha

Organism: Eragrostis curvula
Source: MapMan bin assignment (PLAZA 5.0)

Genes assigned to this bin (3):
- EJB05_04912
- EJB05_08120
- EJB05_23866

Identifier: 22.2.1.1.1
Parent bin: Vesicle trafficking > Golgi-ER retrograde trafficking > Coat protein I (COPI) coatomer machinery > coat protein complex
